Organism: Streptomyces shenzhenensis. Proteins placed by automatic annotation (unreviewed entries).

Member: phenylacetate--CoA ligase (EC 6.2.1.30). Genes: paaF (CTZ28_25605, A0A3M0IA06)
  2-phenylacetate + ATP + CoA = phenylacetyl-CoA + AMP + diphosphate [RHEA:20956]

Pathway: phenylacetate degradation (aromatic compound metabolism) in Streptomyces shenzhenensis.
